Organism: Gallus gallus

Inferred computationally, by protein orthology, from the curated human pathway; names of forms and residue numbers follow that pathway's proteins.

Steps, following the curated links (steps without a link are placed after those that make their inputs):

Step 1: Activation of Rac1 by VAV2
Equation: GTP [cytosol] + RAC1:GDP [cytosol] → GDP [cytosol] + RAC1:GTP [plasma membrane]
Enzyme or catalyst: phospho-VAV2 [cytosol], guanyl-nucleotide exchange factor activity
Where:
  RAC1:GDP = complex of GDP, RAC1
  RAC1:GTP = complex of GTP, RAC1
  phospho-VAV2: with O4'-phospho-L-tyrosine at 172
References, PMID: 15597056, 10818153
Leads to: step 2

Step 2: Interaction of PAK1 with Rac1-GTP
Equation: 2 ATP [cytosol] + RAC1:GTP [plasma membrane] + PAK1 dimer [cytosol] → pPAK1:Rac1-GTP [cytosol] + 2 ADP [cytosol] + PAK1 [cytosol]
Enzyme or catalyst: PAK1 [cytosol], protein serine/threonine kinase activity (EC 2.7.11.-)
Where:
  PAK1 dimer = complex of 2 PAK1
  pPAK1:Rac1-GTP = complex of phospho-PAK1, RAC1:GTP
  phospho-PAK1: with O-phospho-L-serine at 144, O-phospho-L-threonine at 423
References, PMID: 15597056, 9351825

Step 3: L1-EGFR trans-heterodimerization
Equation: ROBO1 + EGFR → L1-EGFR trans-heterodimer
Takes place in: plasma membrane
Where:
  L1-EGFR trans-heterodimer = complex of EGFR, ROBO1
References, PMID: 14718570

Step 4: L1 binds NRP1
Equation: ROBO1 + NRP1 → L1:NRP1
Takes place in: plasma membrane
Where:
  L1:NRP1 = complex of ROBO1, NRP1
References, PMID: 12456642

Step 5: L1-FGFR cis-heterodimerization
Equation: L1 homodimer + FGFR1c → L1:FGFR1
Takes place in: plasma membrane
Where:
  L1 homodimer = complex of 2 ROBO1
  L1:FGFR1 = complex of L1 homodimer, FGFR1c
References, PMID: 18222703

Step 6: L1 interaction with Integrins
Equation: ROBO1 + Integrins → L1:Integrin complex
Takes place in: plasma membrane
Where:
  Integrins = any of Integrin alphaVbeta1, Integrin alphaVbeta3, Integrin alpha5beta1, Integrin alphaIIb:beta3, Integrin alpha9beta1
  Integrin alphaVbeta1 = complex of ITGAV(31-1048), ITGB1
  Integrin alphaVbeta3 = complex of ITGAV(31-1048), ITGB3
  Integrin alpha5beta1 = complex of ITGA5(42-894), ITGB1
  Integrin alphaIIb:beta3 = complex of ITGA2B(32-1039), ITGB3
  Integrin alpha9beta1 = complex of ITGA9, ITGB1
  L1:Integrin complex = complex of ROBO1, Integrins
References, PMID: 9396761, 18555990, 18760361

Genes (13): EGFR, FGFR1, ITGA2B, ITGA5, ITGA9, ITGAV, ITGB1, ITGB3, NRP1, PAK1, RAC1, ROBO1, VAV2

These steps make up the pathway: Signal transduction by L1
Reactome R-GGA-445144

Parent pathway: L1CAM interactions

References, PMID: 16597699, 10608864, 15597056, 17189949, 10818153, 12721290